Menaquinone biosynthesis in Natrarchaeobaculum aegyptiacum

Class: Quinol/quinone metabolism. Proteins placed by automatic annotation (unreviewed entries).

Sub-pathway: menaquinol from 1,4-dihydroxy-2-naphthoate
Step 1 of 2: 1,4-dihydroxy-2-naphthoate polyprenyltransferase (EC 2.5.1.74). Genes: menA (B1756_18605, A0A2Z2HWP5)
  an all-trans-polyprenyl diphosphate + 1,4-dihydroxy-2-naphthoate + H(+) = a 2-demethylmenaquinol + CO2 + diphosphate [RHEA:26478]

Not placed at a step:
Member: o-succinylbenzoate synthase (EC 4.2.1.113). Genes: menC (B1756_18600, A0A2Z2HW97)
  (1R,6R)-6-hydroxy-2-succinyl-cyclohexa-2,4-diene-1-carboxylate = 2-succinylbenzoate + H2O [RHEA:10196]
Member: 2-succinyl-5-enolpyruvyl-6-hydroxy-3-cyclohexene-1-carboxylic-acid synthase (EC 2.2.1.9). Genes: menD (B1756_18645, A0A2Z2HWC1)
  isochorismate + 2-oxoglutarate + H(+) = 5-enolpyruvoyl-6-hydroxy-2-succinyl-cyclohex-3-ene-1-carboxylate + CO2 [RHEA:25593]
Member: 1,4-dihydroxy-2-naphthoyl-CoA synthase (EC 4.1.3.36). Genes: menB (B1756_18635, A0A2Z2I319)
  2-succinylbenzoyl-CoA + H(+) = 1,4-dihydroxy-2-naphthoyl-CoA + H2O [RHEA:26562]
